MapMan bin: Chromatin organisation > post-translational histone modification > histone acetylation > NuA4 histone acetyltransferase complex > Piccolo module > acetyltransferase component HAM
Species: Marchantia polymorpha
Database: MapMan bin assignment (PLAZA 5.0)
Identifier: 12.3.1.1.1.3
Parent bin: Chromatin organisation > post-translational histone modification > histone acetylation > NuA4 histone acetyltransferase complex > Piccolo module

Genes assigned to this bin (2):
- Mapoly0014s0220
- Mapoly0014s0119
